# RNA processing > organelle machinery > ribonuclease activities > endoribonuclease (YbeY)

Organism: Lotus japonicus
Source: MapMan bin assignment (PLAZA 5.0)

Genes assigned to this bin (1):
- Lj1g0025930

Identifier: 16.11.1.9
Parent bin: RNA processing > organelle machinery > ribonuclease activities
